Organism: Microdochium bolleyi. Proteins placed by automatic annotation (unreviewed entries).

Member: tRNA 4-demethylwyosine synthase (AdoMet-dependent) (EC 4.1.3.44). Genes: Micbo1qcDRAFT_147035 (A0A136J529)
  N(1)-methylguanosine(37) in tRNA(Phe) + pyruvate + S-adenosyl-L-methionine = 4-demethylwyosine(37) in tRNA(Phe) + 5'-deoxyadenosine + L-methionine + CO2 + H2O [RHEA:36347]
Member: tRNA(Phe) [7-(3-amino-3-carboxypropyl)wyosine(37)-O]-methyltransferase (EC 2.1.1.290); tRNA(Phe) {7-[3-amino-3-(methoxycarbonyl)propyl]wyosine(37)-N}-methoxycarbonyltransferase (EC 2.3.1.231). Genes: Micbo1qcDRAFT_9909 (A0A136IXB9)
  7-[(3S)-3-amino-3-carboxypropyl]wyosine(37) in tRNA(Phe) + S-adenosyl-L-methionine = 7-[(3S)-(3-amino-3-methoxycarbonyl)propyl]wyosine(37) in tRNA(Phe) + S-adenosyl-L-homocysteine [RHEA:36903]
  7-[(3S)-(3-amino-3-methoxycarbonyl)propyl]wyosine(37) in tRNA(Phe) + S-adenosyl-L-methionine + CO2 = wybutosine(37) in tRNA(Phe) + S-adenosyl-L-homocysteine + 2 H(+) [RHEA:37119]

Pathway: wybutosine-tRNA(Phe) biosynthesis (trna modification) in Microdochium bolleyi.
